Transport in Bartonella florencae R4
Subsystem of EMBL GEMs Bartonella florencae R4, a genome-scale metabolic model of Bartonella florencae R4. It holds 39 reactions and 23 genes.
The model file names no subsystems; reactions are grouped by the subsystem or pathway that their identifiers have in BiGG, VMH, KEGG or MetaCyc, so a group may be only a fragment of its pathway.

- L-Asparagine [extracellular space] + H+ [extracellular space] ⇌ L-Asparagine [cytosol] + H+ [cytosol]. L asparagine reversible transport via proton symport, no gene assigned.
- ATP [cytosol] + H2O [cytosol] + L-Aspartate [extracellular space] → ADP [cytosol] + L-Aspartate [cytosol] + H+ [cytosol] + Phosphate [cytosol]. L-aspartate transport via ABC system (EC 3.6.3.21), encoded by WP_019218827.1 and WP_019218828.1 and WP_019218829.1 and WP_019218830.1.
- Calcium [cytosol] + H+ [extracellular space] ⇌ H+ [cytosol] + Calcium [extracellular space]. Calcium transport inout via proton antiporter, no gene assigned.
- ATP [cytosol] + H2O [cytosol] + Cellobiose [extracellular space] → ADP [cytosol] + H+ [cytosol] + Phosphate [cytosol] + Cellobiose [cytosol]. Cellobiose transport via ATP transporter, no gene assigned.
- H+ [cytosol] + 2 Chloride [extracellular space] ⇌ 2 Chloride [cytosol] + H+ [extracellular space]. Chloride transport via proton antiport (2:1) (periplasm), no gene assigned.
- Co2+ [cytosol] ⇌ Co2+ [extracellular space]. Cobalt (Co+2) transport via diffusion (extracellular to cytoplasm), no gene assigned.
- ATP [cytosol] + H2O [cytosol] + Cu2+ [extracellular space] → ADP [cytosol] + Cu2+ [cytosol] + H+ [cytosol] + Phosphate [cytosol]. Copper transport via ABC system (EC 3.6.3.4), no gene assigned.
- Cys-Gly [extracellular space] + H+ [extracellular space] → Cys-Gly [cytosol] + H+ [cytosol]. Cys Gly transport in via symport, no gene assigned.
- D-Alanine [extracellular space] + H+ [extracellular space] ⇌ D-Alanine [cytosol] + H+ [cytosol]. D-alanine transport via proton symport, encoded by WP_019218847.1.
- Dodecanoate (n-C12:0) [periplasm] + H+ [periplasm] → Dodecanoate (n-C12:0) [cytosol] + H+ [cytosol]. Dodecanoate transport via proton symport, no gene assigned.
- H+ [extracellular space] + D-Serine [extracellular space] ⇌ H+ [cytosol] + D-Serine [cytosol]. D-serine transport via proton symport, encoded by WP_019218847.1.
- ATP [cytosol] + H2O [cytosol] + Fe2+ [extracellular space] → ADP [cytosol] + Fe2+ [cytosol] + H+ [cytosol] + Phosphate [cytosol]. Iron (II) transport via ABC system, encoded by WP_019220000.1.
- H+ [extracellular space] + Folate [extracellular space] ⇌ H+ [cytosol] + Folate [cytosol]. Folate transport via proton simport, no gene assigned.
- Formate [cytosol] + H+ [extracellular space] → H+ [cytosol] + Formate [extracellular space]. Formate transport out via proton antiport, no gene assigned.
- Phosphoenolpyruvate [cytosol] + D-Fructose [extracellular space] → D-Fructose 1-phosphate [cytosol] + Pyruvate [cytosol]. D-fructose transport via PEP:Pyr PTS, encoded by WP_019219241.1.
- D-Galacturonate [extracellular space] + H+ [extracellular space] ⇌ D-Galacturonate [cytosol] + H+ [cytosol]. D-galacturonate transport via proton symport, reversible, encoded by WP_019218853.1.
- D-Gluconate [extracellular space] + H+ [extracellular space] ⇌ D-Gluconate [cytosol] + H+ [cytosol]. D-gluconate transport via proton symport, reversible, no gene assigned.
- D-Glucuronate [extracellular space] + H+ [extracellular space] ⇌ D-Glucuronate [cytosol] + H+ [cytosol]. D-glucuronate transport via proton symport, reversible, encoded by WP_019218853.1.
- ATP [cytosol] + H2O [cytosol] + L-Glutamate [extracellular space] → ADP [cytosol] + L-Glutamate [cytosol] + H+ [cytosol] + Phosphate [cytosol]. L-glutamate transport via ABC system (EC 3.6.3.21), encoded by WP_019218827.1 and WP_019218828.1 and WP_019218829.1 and WP_019218830.1.
- ATP [cytosol] + H2O [cytosol] + Glycerol 3-phosphate [extracellular space] → ADP [cytosol] + Glycerol 3-phosphate [cytosol] + H+ [cytosol] + Phosphate [cytosol]. Sn-Glycerol 3-phosphate transport via ABC system (EC 3.6.3.20), encoded by WP_019219970.1 and WP_019219971.1 and WP_019219972.1 and WP_019219973.1.
- Carbonic acid [extracellular space] ⇌ Carbonic acid [cytosol]. H2CO3TP, no gene assigned.
- H+ [periplasm] + Hexadecanoate (n-C16:0) [periplasm] → H+ [cytosol] + Hexadecanoate (n-C16:0) [cytosol]. Hexadecanoate transport via proton symport, no gene assigned.
- H+ [extracellular space] + L-Histidine [extracellular space] ⇌ H+ [cytosol] + L-Histidine [cytosol]. L histidine reversible transport via proton symport, no gene assigned.
- H+ [extracellular space] + Myo-Inositol [extracellular space] ⇌ H+ [cytosol] + Myo-Inositol [cytosol]. Inositol transport in via proton symport, no gene assigned.
- H+ [extracellular space] + L-Leucine [extracellular space] ⇌ H+ [cytosol] + L-Leucine [cytosol]. L leucine reversible transport via proton symport, no gene assigned.
- L-Lysine [cytosol] + H+ [extracellular space] → H+ [cytosol] + L-Lysine [extracellular space]. L lysine transport out via proton antiport reversible, encoded by WP_019219238.1.
- ATP [cytosol] + H2O [cytosol] + L-Methionine [extracellular space] → ADP [cytosol] + H+ [cytosol] + L-Methionine [cytosol] + Phosphate [cytosol]. L-methionine transport via ABC system, encoded by WP_019220137.1 and WP_019220138.1 and WP_019220139.1.
- Magnesium [extracellular space] → Magnesium [cytosol]. Magnesium transport in/out via permease (no H+), encoded by WP_019219986.1.
- H+ [extracellular space] + Mn2+ [extracellular space] → H+ [cytosol] + Mn2+ [cytosol]. Manganese transport in via proton symport, no gene assigned.
- H+ [periplasm] + Octadecanoate (n-C18:0) [periplasm] → H+ [cytosol] + Octadecanoate (n-C18:0) [cytosol]. Octadecanoate transport via proton symport, no gene assigned.
- H+ [periplasm] + Octadecenoate (n-C18:1) [periplasm] → H+ [cytosol] + Octadecenoate (n-C18:1) [cytosol]. Octadecenoate transport via proton symport, no gene assigned.
- ATP [cytosol] + H2O [cytosol] + Phosphate [extracellular space] → ADP [cytosol] + H+ [cytosol] + 2 Phosphate [cytosol]. Phosphate transport via ABC system (EC 3.6.3.27), encoded by WP_019219912.1 or (WP_019219912.1 and WP_019219913.1 and WP_019219914.1 and WP_034987750.1).
- 3 Sodium [extracellular space] + Phosphate [extracellular space] → 3 Sodium [cytosol] + Phosphate [cytosol]. Phosphate transport in/out via three Na+ symporter, encoded by WP_019218915.1.
- H+ [extracellular space] + Shikimate [extracellular space] ⇌ H+ [cytosol] + Shikimate [cytosol]. SKMt2, encoded by WP_019219660.1.
- Sulfur [extracellular space] ⇌ Sulfur [cytosol]. Sulfur diffusion, spontaneous (no gene).
- H+ [cytosol] + Succinate [cytosol] → H+ [extracellular space] + Succinate [extracellular space]. Succinate efflux via proton symport, no gene assigned.
- H+ [extracellular space] + L-Tryptophan [extracellular space] ⇌ H+ [cytosol] + L-Tryptophan [cytosol]. L tryptophan reversible transport via proton symport, no gene assigned.
- H+ [periplasm] + Tetradecanoate (n-C14:0) [periplasm] → H+ [cytosol] + Tetradecanoate (n-C14:0) [cytosol]. Tetradecanoate transport via proton symport, no gene assigned.
- ATP [cytosol] + H2O [cytosol] + Zinc [extracellular space] → ADP [cytosol] + H+ [cytosol] + Phosphate [cytosol] + Zinc [cytosol]. Zinc transport via ABC system (EC 3.6.3.5), no gene assigned.

Genes: WP_019218827.1, WP_019218828.1, WP_019218829.1, WP_019218830.1, WP_019218847.1, WP_019220000.1, WP_019219241.1, WP_019218853.1, WP_019219970.1, WP_019219971.1, WP_019219972.1, WP_019219973.1, WP_019219238.1, WP_019220137.1, WP_019220138.1, WP_019220139.1, WP_019219986.1, WP_019219912.1, WP_019219913.1, WP_019219914.1, WP_034987750.1, WP_019218915.1, WP_019219660.1